A KEGG organism pathway
Organism: Solicola gregarius (Prokaryotes > Bacteria > Actinomycetota > Solicola)
Genes are placed on KEGG's reference pathway by orthology. The organism may not use every step.

Reactions
- Dolichyl phosphate D-mannose + [Protein]-L-serine => (Man)1 (Ser/Thr)1. Dolichyl phosphate D-mannose + [Protein]-L-serine <=> Dolichyl phosphate + G13027 (R07620, EC 2.4.1.109). Catalysed by dolichyl-phosphate-mannose-protein mannosyltransferase: L0C25_05885.

The pathway described above: Mannose type O-glycan biosynthesis - Solicola gregarius
KEGG pathway sgrg00515
Class: Metabolism > Glycan biosynthesis and metabolism
